Organism: Pulveribacter suum. Proteins placed by automatic annotation (unreviewed entries).

Sub-pathway: L-glutamate 5-semialdehyde from L-glutamate
Step 1 of 2: glutamate 5-kinase (EC 2.7.2.11). Genes: proB (C7H73_13805, A0A2P1NNP1)
  L-glutamate + ATP = L-glutamyl 5-phosphate + ADP [RHEA:14877]
Step 2 of 2: glutamate-5-semialdehyde dehydrogenase (EC 1.2.1.41). Genes: proA (C7H73_03135, A0A2P1NIB5)
  L-glutamate 5-semialdehyde + phosphate + NADP(+) = L-glutamyl 5-phosphate + NADPH + H(+) [RHEA:19541]

Sub-pathway: L-proline from L-glutamate 5-semialdehyde
Step 1 of 1: pyrroline-5-carboxylate reductase (EC 1.5.1.2). Genes: proC (C7H73_00570, A0A2P1NGZ7)
  L-proline + NAD(+) = (S)-1-pyrroline-5-carboxylate + NADH + 2 H(+) [RHEA:14105]
  L-proline + NADP(+) = (S)-1-pyrroline-5-carboxylate + NADPH + 2 H(+) [RHEA:14109]

Pathway: L-proline biosynthesis (amino-acid biosynthesis) in Pulveribacter suum.
